Pathway: Pentose and glucuronate interconversions - Methanosphaera sp. ISO3-F5
KEGG pathway meis00040
Organism: Methanosphaera sp. ISO3-F5 (Prokaryotes > Archaea > Methanobacteriota > Methanosphaera)
The steps and any description are KEGG's general ones. This genome's genes are matched to them by orthology.
Class: Metabolism > Carbohydrate metabolism

[Reactions]
* UDP-glucose <=> UDP-glucuronate. UDP-glucose + H2O + 2 NAD+ <=> UDP-glucuronate + 2 NADH + 2 H+ (R00286, EC 1.1.1.22). Catalysed by UDPglucose 6-dehydrogenase: PXD04_04905, PXD04_09190.
* D-Glucose 1-phosphate => UDP-glucose. UTP + D-Glucose 1-phosphate <=> Diphosphate + UDP-glucose (R00289, EC 2.7.7.9). Catalysed by UTP--glucose-1-phosphate uridylyltransferase: galU (PXD04_02100).
* D-Ribulose 1-phosphate <=> Glycerone phosphate + Glycolaldehyde (R12696, EC 4.1.2.17). Catalysed by L-fuculose-phosphate aldolase: PXD04_03660.
